L-methionine biosynthesis via de novo pathway in Oryza glumipatula

Class: Amino-acid biosynthesis. Proteins placed by automatic annotation (unreviewed entries).

Sub-pathway: L-homoserine from L-aspartate
Step 1 of 3: aspartate kinase (EC 2.7.2.4). Genes: OGLUM01G46860 (A0A0D9YJI0), OGLUM03G40870 (A0A0D9ZFU9), OGLUM07G10060 (A0A0E0AIE0)
  L-aspartate + ATP = 4-phospho-L-aspartate + ADP [RHEA:23776]
Step 1 of 3: aspartate kinase (EC 2.7.2.4); homoserine dehydrogenase (EC 1.1.1.3). Genes: OGLUM08G12350 (A0A0E0AUA3), OGLUM09G05000 (A0A0E0B0Y7)
  L-aspartate + ATP = 4-phospho-L-aspartate + ADP [RHEA:23776]
  L-homoserine + NAD(+) = L-aspartate 4-semialdehyde + NADH + H(+) [RHEA:15757]
  L-homoserine + NADP(+) = L-aspartate 4-semialdehyde + NADPH + H(+) [RHEA:15761]
Step 2 of 3: aspartate-semialdehyde dehydrogenase (EC 1.2.1.11). Genes: OGLUM03G34720 (A0A0D9ZDH5)
  L-aspartate 4-semialdehyde + phosphate + NADP(+) = 4-phospho-L-aspartate + NADPH + H(+) [RHEA:24284]
Step 3 of 3: homoserine dehydrogenase (EC 1.1.1.3). Genes: OGLUM11G01430 (A0A0E0BET7), OGLUM12G02020 (A0A0E0BNA8)
  L-homoserine + NADP(+) = L-aspartate 4-semialdehyde + NADPH + H(+) [RHEA:15761]

Sub-pathway: L-methionine from L-homocysteine (MetE route)
Step 1 of 1: 5-methyltetrahydropteroyltriglutamate--homocysteine S-methyltransferase (EC 2.1.1.14). Genes: OGLUM12G21000 (A0A0E0BVF9)
  5-methyltetrahydropteroyltri-L-glutamate + L-homocysteine = tetrahydropteroyltri-L-glutamate + L-methionine [RHEA:21196]

Not placed at a step:
Other members. Genes: OGLUM07G10060 (A0A0E0AID9), OGLUM12G21010 (A0A0E0BVG0)
